Exchange and demand reactions in Halobacteroides halobius DSM 5150
Subsystem of EMBL GEMs Halobacteroides halobius DSM 5150, a genome-scale metabolic model of Halobacteroides halobius DSM 5150. It holds 147 reactions.

Boundary reactions, extracellular space, both ways: (R)-Propane-1,2-diol; (S)-Propane-1,2-diol; D-Glucose; H2O; 2',3'-Cyclic AMP; 2',3'-Cyclic CMP; 2',3'-Cyclic GMP; 2',3'-Cyclic UMP; H+; L-Leucine; 3'-AMP; 3'-cmp; 3'-GMP; L-alanine-D-glutamate-meso-2,6-diaminoheptanedioate; 3'-UMP; 4-Hydroxybenzoate; Chloride; Dextrin; L-Arabinose; 4-Aminobutanoate; Acetaldehyde; N-Acetyl-D-glucosamine; Acetate; Choline; Phosphate; Adenosine; Ammonium; Adenine; L-Malate; L-Cysteine; D-Alanine; Cys-Gly; Maltose; Maltotriose; N-Acetyl-D-glucosamine(anhydrous)N-Acetylmuramic acid; D Arabinose; Fe3+; L-Aspartate; Arsenite; Arsenate; Potassium; L-Proline; Beta-Alanine; Cellobiose; Methanol; Alpha Methyl D glucoside; Beta Methylglucoside; Butyrate (n-C4:0); Benzoate; Calcium; Citrate; Magnesium; Mn2+; Co2+; Zinc; Succinate; Formate; Oxalate; CO2; Cu2+; O2; L-Glutamate; Cytidine; Deoxycytidine; 2-Dehydro-3-deoxy-D-gluconate; D-Serine; Phosphoethanolamine KDO(2)-lipid (A); Ethanolamine; Ethanol; H2; Fe2+; D-Fructose; Fumarate; D-Galactose; D-Galactonate; D-Glucosamine; D-Gluconate; D-Glucuronate; Beta-1,3/1,4-glucan (Barley, n=6, Glc beta1->3,4 Glc); Beta-1,3/1,4-glucan (Barley, n=4, Glc beta1->3,4 Glc); Glycerol 3-phosphate; D-Glyceraldehyde; Glycine betaine; Glycerol; 4-Amino-4-deoxy-L-arabinose modified core oligosaccharide lipid A (G. metallireducens, variant 2); Guanosine; Guanine; Hydrogen sulfide; Protoheme; L-Histidine; 4-Hydroxyphenylacetate; Hypoxanthine; Indole 3 acetaldehyde; L-Isoleucine; KDO(2)-lipid IV(A); Alpha L Arabinan; Lactose; L-Lactate; Laminaribiose; Laminarin (n=30 repeat units, beta -1,3 glc); D-Mannose; Mannotetraose; Two linked disacharide pentapeptide murein units (uncrosslinked, middle of chain); Two disacharide linked murein units, pentapeptide crosslinked tetrapeptide (A2pm->D-ala) (middle of chain); Three disacharide linked murein units (pentapeptide crosslinked tetrapeptide (A2pm->D-ala) tetrapeptide corsslinked tetrapeptide (A2pm->D-ala)) (middle of chain); Two disacharide linked murein units, tetrapeptide corsslinked tetrapeptide (A2pm->D-ala) (middle of chain); Three disacharide linked murein units (tetrapeptide crosslinked tetrapeptide (A2pm->D-ala) & tetrapeptide corsslinked tetrapeptide (A2pm->D-ala)) (middle of chain); Two linked disacharide pentapeptide and tetrapeptide murein units (uncrosslinked, middle of chain); Two linked disacharide tetrapeptide murein units (uncrosslinked, middle of chain); Two linked disacharide tetrapeptide and tripeptide murein units (uncrosslinked, middle of chain); Two linked disacharide pentapeptide and tripeptide murein units (uncrosslinked, middle of chain); L-Methionine; D-Mannitol; Undecaprenyl diphosphate; Nitrogen; Nitrite; Nitrate; Nitric oxide; Uridine; Undecaprenyl diphosphate galactose-rhamnose-mannose-abequose-acetyl; Propanal; Propionate (n-C3:0); Pullulan (n=1200 repeat units, alpha-1,4 and alph-1,6 bounds); Pyruvate; Quinate; Sulfate; L-Tryptophan; L-Tyrosine; Raffinose; Ribitol; Spermidine; Urea; D-Ribose; Sulfur; Sucrose; Thymidine; Toluene; Trehalose; Undecaprenyl phosphate; Uracil; Xanthine; L-Xylulose.
Boundary reactions, cytosol, leaves the system: P-Cresol; 4-Hydroxy-benzyl alcohol; 5'-deoxyribose; (2R,4S)-2-methyl-2,3,3,4-tetrahydroxytetrahydrofuran; Siroheme.